Pathway: Aminoacyl-tRNA biosynthesis - Martelella lutilitoris
KEGG pathway mlut00970
Organism: Martelella lutilitoris (Prokaryotes > Bacteria > Alphaproteobacteria > Martelella)
Derived from the reference map by orthology, which does not show that the pathway is active here.
Class: Genetic Information Processing > Translation

Reactions:
L-Tyrosine => L-Tyrosyl-tRNA(Tyr). ATP + L-Tyrosine + tRNA(Tyr) <=> AMP + Diphosphate + L-Tyrosyl-tRNA(Tyr) (R02918, EC 6.1.1.1). Catalysed by tyrosyl-tRNA synthetase: JET14_11810.
L-Alanine => L-Alanyl-tRNA. ATP + L-Alanine + tRNA(Ala) <=> AMP + Diphosphate + L-Alanyl-tRNA (R03038, EC 6.1.1.7). Catalysed by alanyl-tRNA synthetase: alaS (JET14_11515).
L-Arginine => L-Arginyl-tRNA(Arg). ATP + L-Arginine + tRNA(Arg) <=> AMP + Diphosphate + L-Arginyl-tRNA(Arg) (R03646, EC 6.1.1.19). Catalysed by arginyl-tRNA synthetase: JET14_07850.
L-Asparaginyl-tRNA(Asn) => L-Aspartyl-tRNA(Asn). L-Asparaginyl-tRNA(Asn) + L-Glutamate + Orthophosphate + ADP <=> L-Aspartyl-tRNA(Asn) + L-Glutamine + ATP + H2O (R04212, EC 6.3.5.6). Catalysed by aspartyl-tRNA(Asn)/glutamyl-tRNA(Gln) amidotransferase subunit A: gatA (JET14_13070); aspartyl-tRNA(Asn)/glutamyl-tRNA(Gln) amidotransferase subunit B: gatB (JET14_06570); aspartyl-tRNA(Asn)/glutamyl-tRNA(Gln) amidotransferase subunit C: gatC (JET14_13080).
L-Cysteine => L-Cysteinyl-tRNA(Cys). ATP + L-Cysteine + tRNA(Cys) <=> AMP + Diphosphate + L-Cysteinyl-tRNA(Cys) (R03650, EC 6.1.1.16). Catalysed by cysteinyl-tRNA synthetase: JET14_11105.
Glutaminyl-tRNA => L-Glutamyl-tRNA(Gln). Glutaminyl-tRNA + L-Glutamate + Orthophosphate + ADP <=> L-Glutamyl-tRNA(Gln) + L-Glutamine + ATP + H2O (R03905, EC 6.3.5.7). Catalysed by aspartyl-tRNA(Asn)/glutamyl-tRNA(Gln) amidotransferase subunit A: gatA; aspartyl-tRNA(Asn)/glutamyl-tRNA(Gln) amidotransferase subunit B: gatB; aspartyl-tRNA(Asn)/glutamyl-tRNA(Gln) amidotransferase subunit C: gatC.
Glycine => Glycyl-tRNA(Gly). ATP + Glycine + tRNA(Gly) <=> AMP + Diphosphate + Glycyl-tRNA(Gly) (R03654, EC 6.1.1.14). Catalysed by glycyl-tRNA synthetase alpha chain: JET14_01850; glycyl-tRNA synthetase beta chain: JET14_01825.
L-Histidine => L-Histidyl-tRNA(His). ATP + L-Histidine + tRNA(His) <=> AMP + Diphosphate + L-Histidyl-tRNA(His) (R03655, EC 6.1.1.21). Catalysed by histidyl-tRNA synthetase: JET14_14090.
L-Isoleucine => L-Isoleucyl-tRNA(Ile). ATP + L-Isoleucine + tRNA(Ile) <=> AMP + Diphosphate + L-Isoleucyl-tRNA(Ile) (R03656, EC 6.1.1.5). Catalysed by isoleucyl-tRNA synthetase: JET14_06655.
L-Leucine => L-Leucyl-tRNA. ATP + L-Leucine + tRNA(Leu) <=> AMP + Diphosphate + L-Leucyl-tRNA (R03657, EC 6.1.1.4). Catalysed by leucyl-tRNA synthetase: JET14_00285.
L-Lysine => L-Lysyl-tRNA. ATP + L-Lysine + tRNA(Lys) <=> AMP + Diphosphate + L-Lysyl-tRNA (R03658, EC 6.1.1.6). Catalysed by lysyl-tRNA synthetase, class II: lysS (JET14_16810).
L-Methionine => L-Methionyl-tRNA. ATP + L-Methionine + tRNA(Met) <=> AMP + Diphosphate + L-Methionyl-tRNA (R03659, EC 6.1.1.10). Catalysed by methionyl-tRNA synthetase: JET14_10405.
L-Methionyl-tRNA + 10-Formyltetrahydrofolate <=> Tetrahydrofolate + N-Formylmethionyl-tRNA (R03940, EC 2.1.2.9). Catalysed by methionyl-tRNA formyltransferase: JET14_13720.
L-Phenylalanine => L-Phenylalanyl-tRNA(Phe). ATP + L-Phenylalanine + tRNA(Phe) <=> AMP + Diphosphate + L-Phenylalanyl-tRNA(Phe) (R03660, EC 6.1.1.20). Catalysed by phenylalanyl-tRNA synthetase alpha chain: pheS (JET14_19140); phenylalanyl-tRNA synthetase beta chain: JET14_19165.
L-Proline => L-Prolyl-tRNA(Pro). ATP + L-Proline + tRNA(Pro) <=> AMP + Diphosphate + L-Prolyl-tRNA(Pro) (R03661, EC 6.1.1.15). Catalysed by prolyl-tRNA synthetase: JET14_07620.
L-Serine => L-Seryl-tRNA(Ser). ATP + L-Serine + tRNA(Ser) <=> AMP + Diphosphate + L-Seryl-tRNA(Ser) (R03662, EC 6.1.1.11). Catalysed by seryl-tRNA synthetase: serS (JET14_07895).
L-Threonine => L-Threonyl-tRNA(Thr). ATP + L-Threonine + tRNA(Thr) <=> AMP + Diphosphate + L-Threonyl-tRNA(Thr) (R03663, EC 6.1.1.3). Catalysed by threonyl-tRNA synthetase: thrS (JET14_12540).
L-Tryptophan => L-Tryptophanyl-tRNA(Trp). ATP + L-Tryptophan + tRNA(Trp) <=> AMP + Diphosphate + L-Tryptophanyl-tRNA(Trp) (R03664, EC 6.1.1.2). Catalysed by tryptophanyl-tRNA synthetase: trpS (JET14_13820).
L-Valine => L-Valyl-tRNA(Val). ATP + L-Valine + tRNA(Val) <=> AMP + Diphosphate + L-Valyl-tRNA(Val) (R03665, EC 6.1.1.9). Catalysed by valyl-tRNA synthetase: JET14_11395.
L-Aspartate => L-Aspartyl-tRNA(Asp). tRNA(Asp) + L-Aspartate + ATP <=> L-Aspartyl-tRNA(Asp) + Diphosphate + AMP (R05577, EC 6.1.1.12). Catalysed by aspartyl-tRNA synthetase: aspS (JET14_14530).
L-Glutamate => L-Glutamyl-tRNA(Glu). tRNA(Glu) + L-Glutamate + ATP <=> L-Glutamyl-tRNA(Glu) + Diphosphate + AMP (R05578, EC 6.1.1.17). Catalysed by glutamyl-tRNA synthetase: JET14_16815.
L-Serine => L-Seryl-tRNA(Sec). ATP + L-Serine + tRNA(Sec) <=> AMP + Diphosphate + L-Seryl-tRNA(Sec) (R08218, EC 6.1.1.11). Catalysed by seryl-tRNA synthetase: serS.

Other genes on the map:
JET14_03780: tRNA-Ala [K14218]
JET14_00710: tRNA-Ala [K14218]
JET14_17770: tRNA-Ala [K14218]
JET14_19560: tRNA-Ala [K14218]
JET14_19665: tRNA-Ala [K14218]
JET14_02635: tRNA-Arg [K14219]
JET14_13625: tRNA-Arg [K14219]
JET14_14265: tRNA-Arg [K14219]
JET14_11620: tRNA-Arg [K14219]
JET14_11450: tRNA-Asn [K14220]
JET14_07460: tRNA-Asp [K14221]
JET14_11430: tRNA-Cys [K14222]
JET14_16190: tRNA-Gln [K14223]
JET14_17360: tRNA-Gln [K14223]
JET14_10605: tRNA-Glu [K14224]
JET14_10610: tRNA-Glu [K14224]
JET14_10615: tRNA-Glu [K14224]
JET14_01545: tRNA-Gly [K14225]
JET14_18245: tRNA-Gly [K14225]
JET14_13555: tRNA-Gly [K14225]
JET14_03545: tRNA-His [K14226]
JET14_00705: tRNA-Ile [K14227]
JET14_17775: tRNA-Ile [K14227]
JET14_19565: tRNA-Ile [K14227]
JET14_10225: tRNA-Leu [K14228]
JET14_17015: tRNA-Leu [K14228]
JET14_04070: tRNA-Leu [K14228]
JET14_07640: tRNA-Leu [K14228]
JET14_07820: tRNA-Leu [K14228]
JET14_08900: tRNA-Lys [K14229]
JET14_09670: tRNA-Lys [K14229]
JET14_00725: tRNA-Met [K14230]
JET14_17755: tRNA-Met [K14230]
JET14_19545: tRNA-Met [K14230]
JET14_02020: tRNA-Met [K14230]
JET14_21900: tRNA-Ile [K14230]
JET14_01205: tRNA-Phe [K14231]
JET14_06175: tRNA-Pro [K14232]
JET14_01915: tRNA-Pro [K14232]
JET14_10585: tRNA-Pro [K14232]
JET14_03455: tRNA-Ser [K14233]
JET14_10425: tRNA-Ser [K14233]
JET14_03090: tRNA-Ser [K14233]
JET14_08005: tRNA-Ser [K14233]
JET14_20090: tRNA-Thr [K14234]
JET14_02340: tRNA-Thr [K14234]
JET14_12345: tRNA-Thr [K14234]
JET14_14770: tRNA-Trp [K14235]
JET14_03955: tRNA-Val [K14237]
JET14_07455: tRNA-Val [K14237]
